Gut microbiome atlas model msp_1822: genome-scale metabolic model of unclassified Selenomonas (metagenomic species pangenome msp_1822)
An automatically built model of a metagenomic species pangenome from the Human Gut Microbiome Atlas. It has no gene rules.

The model has 870 reactions, 909 metabolites and 0 genes. Metabolites by compartment: cytosol 789, boundary 119, extracellularC 1.
The model file names no subsystems; reactions are grouped by the subsystem or pathway that their identifiers have in BiGG, VMH, KEGG or MetaCyc, so a group may be only a fragment of its pathway.

Subsystems (reactions, genes):
- Reactions with no subsystem: 218, 0
- Transport: 130, 0
- Exchange and demand reactions: 112, 0
- Purine metabolism: 38, 0
- Fatty acid biosynthesis: 24, 0
- Pyrimidine metabolism: 21, 0
- Cysteine and methionine metabolism: 17, 0
- Starch and sucrose metabolism: 15, 0
- Glycolysis / Gluconeogenesis: 14, 0
- Amino sugar and nucleotide sugar metabolism: 14, 0
- Galactose metabolism: 13, 0
- Arginine and proline metabolism: 12, 0
- Lipopolysaccharide biosynthesis: 12, 0
- Porphyrin and chlorophyll metabolism: 10, 0
- Terpenoid backbone biosynthesis: 10, 0
- Alanine, aspartate and glutamate metabolism: 9, 0
- Folate biosynthesis: 9, 0
- Lysine biosynthesis: 9, 0
- Aminoacyl-tRNA biosynthesis: 9, 0
- Thiamine metabolism: 8, 0
- Peptidoglycan biosynthesis: 8, 0
- Fructose and mannose metabolism: 7, 0
- Pantothenate and CoA biosynthesis: 6, 0
- Glycine, serine and threonine metabolism: 6, 0
- One carbon pool by folate: 6, 0
- Phenylalanine, tyrosine and tryptophan biosynthesis: 6, 0
- Nicotinate and nicotinamide metabolism: 5, 0
- Streptomycin biosynthesis: 5, 0
- Citrate cycle (TCA cycle): 5, 0
- Pentose and glucuronate interconversions: 5, 0
- Cyanoamino acid metabolism: 5, 0
- Riboflavin metabolism: 4, 0
- Pyruvate metabolism: 4, 0
- Pentose phosphate pathway: 4, 0
- Histidine metabolism: 4, 0
- Butanoate metabolism: 4, 0
- Valine, leucine and isoleucine biosynthesis: 4, 0
- Selenocompound metabolism: 4, 0
- Glycerolipid metabolism: 4, 0
- D-Glutamine and D-glutamate metabolism: 3, 0
- Ubiquinone and other terpenoid-quinone biosynthesis: 3, 0
- Methane metabolism: 3, 0
- D-Alanine metabolism: 2, 0
- Lysine degradation: 2, 0
- Glutathione metabolism: 2, 0
- Sulfur metabolism: 2, 0
- Nitrogen metabolism: 2, 0
- Biotin metabolism: 2, 0
- Inositol phosphate metabolism: 2, 0
- Benzoate degradation: 2, 0
- Tryptophan metabolism: 2, 0
- Sphingolipid metabolism: 2, 0
- Aminobenzoate degradation: 2, 0
- Drug metabolism - other enzymes: 2, 0
- (aminomethyl)phosphonate degradation: 1, 0
- Vitamin B6 metabolism: 1, 0
- beta-Alanine metabolism: 1, 0
- superpathway of chorismate metabolism: 1, 0
- S-methyl-5-thio-alpha-D-ribose 1-phosphate degradation II: 1, 0
- Valine, leucine and isoleucine degradation: 1, 0
- Glycerophospholipid metabolism: 1, 0
- Propanoate metabolism: 1, 0
- Glyoxylate and dicarboxylate metabolism: 1, 0
- Synthesis and degradation of ketone bodies: 1, 0
- superpathway of (Kdo)2-lipid A biosynthesis: 1, 0
- Carbon fixation in photosynthetic organisms: 1, 0
- sedoheptulose bisphosphate bypass: 1, 0
- L-lysine biosynthesis I: 1, 0
- C5-Branched dibasic acid metabolism: 1, 0
- Taurine and hypotaurine metabolism: 1, 0
- Tyrosine metabolism: 1, 0
- superpathway of seleno-compound metabolism: 1, 0
- D-Arginine and D-ornithine metabolism: 1, 0
- lactose degradation II: 1, 0
- Phenylpropanoid biosynthesis: 1, 0
- poly(ribitol phosphate) wall teichoic acid biosynthesis I (B. subtilis): 1, 0
- Bisphenol degradation: 1, 0
- long-chain fatty acid activation: 1, 0
- Fatty Acid Degradation: 1, 0
- Glycosphingolipid biosynthesis - ganglio series: 1, 0
- UREA CYCLE: 1, 0
- Ascorbate and aldarate metabolism: 1, 0
- Biosynthesis of unsaturated fatty acids: 1, 0
- Styrene degradation: 1, 0
- enterobacterial common antigen biosynthesis: 1, 0
- superpathway of branched chain amino acid biosynthesis: 1, 0
- superpathway of phospholipid biosynthesis I (bacteria): 1, 0
- Drug metabolism - cytochrome P450: 1, 0
- Primary bile acid biosynthesis: 1, 0
- ATP biosynthesis: 1, 0
- L-leucine degradation I: 1, 0

Biomass reaction Biomass_Bacteria: 54.613 H2O + 59.98 ATP + 0.001787 NAD + 4.5e-05 NADH + 0.000335 NADPH + 0.000112 NADP + 0.000168 CoA + 0.01128 NH3 + 0.000223 FAD + 0.000223 Pyridoxal phosphate + 0.000223 S-Adenosyl-L-methionine + 0.000279 Acetyl-CoA + 0.2557 L-Glutamate + 0.000223 Heme + 0.003008 Mn2+ + 0.5953 Glycine + 0.003008 Zn2+ + 0.4991 L-Alanine + 0.2091 GTP + 0.3334 L-Lysine + 0.2342 L-Aspartate + 0.000223 GSH + 0.00376 Sulfate + 0.2874 L-Arginine + 0.1298 CTP + 0.2557 L-Glutamine + 0.2097 L-Serine + 0.000223 TPP + 0.003008 Cu2+ + 0.1493 L-Methionine + 0.1401 UTP + 0.004512 Ca2+ + 0.05523 L-Tryptophan + 0.18 L-Phenylalanine + 0.134 L-Tyrosine + 3.1e-05 Malonyl-CoA + 9.8e-05 Succinyl-CoA + 0.08899 L-Cysteine + 0.000223 Tetrahydrofolate + 0.004512 Cl- + 0.4378 L-Leucine + 0.02481 dATP + 0.03327 Putrescine + 0.0921 L-Histidine + 0.000223 5-10-Methylenetetrahydrofolate + 0.2148 L-Proline + 0.2342 L-Asparagine + 0.003008 Co2+ + 0.4119 L-Valine + 0.2465 L-Threonine + 0.000223 10-Formyltetrahydrofolate + 0.000223 Chorismate + 0.000223 Riboflavin + 0.02561 dGTP + 0.007519 Mg + 0.006744 Spermidine + 0.2823 L-Isoleucine + 0.000223 5-Methyltetrahydrofolate + 0.02561 dCTP + 0.02481 TTP + 0.000223 Siroheme + 5.5e-05 Bactoprenyl diphosphate + 0.006767 Fe2+ + 0.006767 fe3 + 0.001345 two linked disacharide tripeptide murein units (uncrosslinked, middle of chain) + 0.000605 two disacharide linked murein units, tripeptide crosslinked tetrapeptide (A2pm->D-ala) (middle of chain) + 0.005381 two linked disacharide tetrapeptide murein units (uncrosslinked, middle of chain) + 0.005448 two disacharide linked murein units, tetrapeptide corsslinked tetrapeptide (A2pm->D-ala) (middle of chain) + 0.000673 three disacharide linked murein units (tetrapeptide crosslinked tetrapeptide (A2pm->D-ala) & tetrapeptide corsslinked tetrapeptide (A2pm->D-ala)) (middle of chain) => 59.81 ADP + 58.8062 Phosphate + 0.7498 PPi + 59.81 H+ + Biomass